Organism: Eleftheria terrae P9846-PB, genome GCF_030419005.1 (Betaproteobacteria); 9 of 9 orthologous groups of one pathway present.

- UbiC, Chorismate lyase (COG3161; EC 4.1.3.40): N7L95_RS03815 (WP_301258495.1, 190 aa)
  chorismate = 4-hydroxybenzoate + pyruvate
- UbiA, 4-hydroxybenzoate polyprenyltransferase (COG0382; EC 2.5.1.39): N7L95_RS16215 (WP_301256295.1, 288 aa)
  an all-trans-polyprenyl diphosphate + 4-hydroxybenzoate = a 4-hydroxy-3-(all-trans-polyprenyl)benzoate + diphosphate
- UbiD, 3-polyprenyl-4-hydroxybenzoate decarboxylase catalytic subunit (COG0043; EC 4.1.1.98): N7L95_RS21895 (WP_301257365.1, 517 aa)
  a 4-hydroxy-3-(all-trans-polyprenyl)benzoate + H(+) = a 2-(all-trans-polyprenyl)phenol + CO2
- UbiX, 3-polyprenyl-4-hydroxybenzoate decarboxylase partner subunit (COG0163; EC 2.5.1.129): N7L95_RS10215 (WP_301259716.1, 187 aa)
  dimethylallyl phosphate + FMNH2 = prenylated FMNH2 + phosphate
- UbiH, 2-polyprenyl-6-methoxyphenol hydroxylase (COG0654; EC 1.14.13.240): N7L95_RS02820 (WP_301258294.1, 780 aa), N7L95_RS09635 (WP_301259601.1, 369 aa), N7L95_RS13985 (WP_301255857.1, 391 aa), N7L95_RS18470 (WP_301256715.1, 539 aa), N7L95_RS18935 (WP_301256807.1, 403 aa), N7L95_RS19495 (WP_301256913.1, 572 aa), N7L95_RS22255 (WP_301257436.1, 419 aa), N7L95_RS28725 (WP_301261038.1, 483 aa)
  a 2-(all-trans-polyprenyl)phenol + NADPH + O2 + H(+) = a 3-(all-trans-polyprenyl)benzene-1,2-diol + NADP(+) + H2O
- AarF, Probable protein kinase of UbiI (COG0661): N7L95_RS20550 (WP_301257106.1, 517 aa)
- UbiG, 2-polyprenyl-6-hydroxyphenol methylase (COG2227; EC 2.1.1.222): N7L95_RS07000 (WP_301259105.1, 235 aa), N7L95_RS08555 (WP_301259394.1, 9202 aa), N7L95_RS14790 (WP_301256012.1, 585 aa), N7L95_RS21115 (WP_301257215.1, 202 aa), N7L95_RS28715 (WP_301261036.1, 6209 aa)
  a 3-(all-trans-polyprenyl)benzene-1,2-diol + S-adenosyl-L-methionine = a 2-methoxy-6-(all-trans-polyprenyl)phenol + S-adenosyl-L-homocysteine + H(+)
- COQ7, Demethoxyubiquinone hydroxylase (COG2941; EC 1.14.99.60): N7L95_RS11205 (WP_301259899.1, 214 aa)
  a 5-methoxy-2-methyl-3-(all-trans-polyprenyl)benzene-1,4-diol + AH2 + O2 = a 3-demethylubiquinol + A + H2O
- COQ4, Ubiquinone biosynthesis protein COQ4 (COG5031; EC 4.1.1.130): N7L95_RS12725 (WP_301255618.1, 264 aa)
  a 4-hydroxy-3-methoxy-5-(all-trans-polyprenyl)benzoate + H(+) = a 2-methoxy-6-(all-trans-polyprenyl)phenol + CO2

Pathway or system: Ubiquinone biosynthesis.
